Gluconeogenesis in Haloquadratum walsbyi DSM 16790

Class: Carbohydrate biosynthesis. Proteins placed by automatic annotation (unreviewed entries).

Member: pyruvate, water dikinase (EC 2.7.9.2). Genes: ppsA1 (HQ_1570A, Q18JV6)
  pyruvate + ATP + H2O = phosphoenolpyruvate + AMP + phosphate + 2 H(+) [RHEA:11364]
Member: triose-phosphate isomerase (EC 5.3.1.1). Genes: tpiA (HQ_3360A, Q18F07)
  D-glyceraldehyde 3-phosphate = dihydroxyacetone phosphate [RHEA:18585]
